ABC transporters - Aeromonas bestiarum
KEGG pathway abes02010
Organism: Aeromonas bestiarum (Prokaryotes > Bacteria > other Gammaproteobacteria > Aeromonas)
Projected from a reference pathway through KEGG orthologs, so not all of it need apply to this organism.
Class: Environmental Information Processing > Membrane transport

Interactions and regulation (reference wiring, genes placed by orthology)
Key: -> activation, -| inhibition, => induced expression, =| repressed expression, --- binding, -+- dissociation, ..> indirect effect, -/- lost interaction, ... state change.
Sulfate/Thiosulfate is linked to the complex of IU367_18700 [cysA] + cysW + cysT (relation type not given)
Orthophosphate is linked to the complex of IU367_07485 [pstB] + pstA + IU367_07475 [pstC] + pstS (relation type not given)
Tungstate is linked to the complex of IU367_06075 [tupC] + IU367_06080 [tupB] + IU367_06085 [tupA] (relation type not given)
Nitrate/Nitrite/Cyanate is linked to the complex of IU367_04330 [nrtC] + IU367_04325 [nrtB] + IU367_04320 [nrtA] (relation type not given)
Orthophosphoric monoester is linked to the complex of IU367_21110 [phnC] + phnE + IU367_21105 [phnD] (relation type not given)
Lipopolysaccharide is linked to the complex of IU367_07005 [wzt] + IU367_07000 [wzm] (relation type not given)
Taurine is linked to the complex of tauB + tauC + tauA (relation type not given)
L-Arginine is linked to the complex of IU367_18465 [artP] + artQ + artM + IU367_18460 [artI] (relation type not given)
Thiamine is linked to the complex of thiQ + thiP + IU367_03935 [thiB] (relation type not given)
Fe3+ is linked to the complex of IU367_18480 [afuC] + IU367_18485 [afuB] + IU367_18490 [afuA] (relation type not given)
Molybdate is linked to the complex of modC + modB + modA (relation type not given)
L-Cystine is linked to the complex of IU367_08150 [tcyC] + IU367_08145 [tcyB] + IU367_08140 [tcyA] (relation type not given)
L-Amino acid is linked to the complex of IU367_15625 [aapP] + IU367_15630 [aapM] + IU367_15635 [aapQ] + IU367_15640 [aapJ] (relation type not given)
Lipoprotein is linked to the complex of lolD + lolE/IU367_12245 [lolC_E_F] (relation type not given)
Putrescine is linked to the complex of IU367_20865 [potI] + potA + IU367_20880 [potF]/IU367_20885 [potF] + IU367_20870 [potH] (relation type not given)
L-Arginine/L-Ornithine is linked to the complex of IU367_13535 [aotP] + IU367_13525 [aotQ] + IU367_13520 [aotM] + IU367_09350 [aotJ]/IU367_13530 [aotJ] (relation type not given)
S-Methyl-L-cysteine is linked to the complex of IU367_21890 [yxeO] + IU367_21895 [yxeN] + IU367_21900 [yxeM] (relation type not given)
Lipopolysaccharide is linked to the complex of lptB + lptG + lptF (relation type not given)
Heme is linked to the complex of ccmA + ccmB + IU367_14960 [ccmC] (relation type not given)
Maltose/Maltodextrin is linked to the complex of ugpC + malG + malF + malE (relation type not given)
Betaine/Choline/L-Proline is linked to the complex of proV + proW + proX (relation type not given)
Galactose oligosaccharide/Cyclomaltodextrin/Maltodextrin is linked to ugpC (relation type not given)
L-Valine/L-Leucine/L-Isoleucine is linked to the complex of IU367_21445 [livF] + livG + IU367_21435 [livM] + livH + IU367_21425 [livK] (relation type not given)
Melibiose/Raffinose/Isomaltotriose is linked to IU367_19950 [msmE] (relation type not given)
Mannitol/D-Sorbitol is linked to ugpC (relation type not given)
D-Methionine is linked to the complex of metN + IU367_17105 [metI] + metQ/IU367_08265 [metQ] (relation type not given)
Oligopeptide is linked to the complex of oppF + IU367_08650 [oppD] + oppC + oppB + IU367_03230 [oppA] group (IU367_03230 [oppA], IU367_07275 [oppA], IU367_08635 [oppA], IU367_12265 [oppA]) (relation type not given)
alpha,alpha-Trehalose/Maltose is linked to ugpC (relation type not given)
Phospholipid is linked to the complex of mlaF + mlaE + mlaC + mlaD + IU367_19860 [mlaB] (relation type not given)
Vitamin B12 is linked to the complex of IU367_08000 [btuD] + btuC + IU367_13365 [btuF] (relation type not given)
Coelichelin/Fe-enterobactin is linked to the complex of IU367_12440 [fagD] + IU367_12420 [fepD] + IU367_12430 [fepC] + IU367_12425 [fepG] (relation type not given)
Fe(III)hydroxamate is linked to the complex of IU367_21785 [fhuD] + fhuB + IU367_21780 [fhuC] (relation type not given)
D-Glucose/D-Mannose is linked to IU367_21320 [gtsA] (relation type not given)
Adenosine/Inosine/Uridine is linked to the complex of IU367_00740 [bmpA] + IU367_00725 [nupC] + IU367_00735 [nupA] + IU367_00730 [nupB] (relation type not given)
Zinc cation is linked to the complex of znuC + znuB + znuA (relation type not given)
L-Arabinose is linked to the complex of araG + araH + IU367_09385 [araF] (relation type not given)
Methyl beta-D-galactoside is linked to the complex of mglA + mglC + mglB (relation type not given)
AI-2/D-Ribose/D-Xylose is linked to the complex of rbsA + rbsC + rbsB (relation type not given)

Genes
IU367_18720: sulfate ABC transporter substrate-binding protein [K23163]
cysT (IU367_18710): sulfate ABC transporter permease subunit CysT [K02046]
cysW (IU367_18705): sulfate ABC transporter permease subunit CysW [K02047]
IU367_18700: sulfate ABC transporter ATP-binding protein [K02045; EC 7.3.2.3]
IU367_06085: substrate-binding domain-containing protein [K05772]
IU367_06080: ABC transporter permease [K05773]
IU367_06075: energy-coupling factor ABC transporter ATP-binding protein [K06857; EC 7.3.2.6]
IU367_04320: ABC transporter substrate-binding protein [K15576]
IU367_04325: ABC transporter permease [K15577]
IU367_04330: ABC transporter ATP-binding protein [K15578; EC 7.3.2.4]
tauA (IU367_06845): taurine ABC transporter substrate-binding protein [K15551]
tauC (IU367_06835): taurine ABC transporter permease TauC [K15552]
tauB (IU367_06840): taurine ABC transporter ATP-binding subunit [K10831; EC 7.6.2.7]
modA (IU367_13995): molybdate ABC transporter substrate-binding protein [K02020]
modB (IU367_13990): molybdate ABC transporter permease subunit [K02018]
modC (IU367_13985): molybdenum ABC transporter ATP-binding protein [K02017; EC 7.3.2.5]
IU367_18490: Fe(3+) ABC transporter substrate-binding protein [K02012]
IU367_18485: iron ABC transporter permease [K02011]
IU367_18480: ABC transporter ATP-binding protein [K02010; EC 7.2.2.7]
IU367_03935: thiamine ABC transporter substrate binding subunit [K02064]
thiP (IU367_03930): thiamine/thiamine pyrophosphate ABC transporter, permease protein [K02063]
thiQ (IU367_03925): thiamine ABC transporter ATP-binding protein [K02062; EC 7.6.2.15]
IU367_20880: polyamine ABC transporter substrate-binding protein [K11073]
IU367_20885: polyamine ABC transporter substrate-binding protein [K11073]
IU367_20865: ABC transporter permease subunit [K11074]
IU367_20870: ABC transporter permease subunit [K11075]
potA (IU367_20875): polyamine ABC transporter ATP-binding protein [K11076; EC 7.6.2.16]
proX (IU367_04515): glycine betaine/L-proline ABC transporter substrate-binding protein ProX [K02002]
proW (IU367_04510): glycine betaine/L-proline ABC transporter permease ProW [K02001]
proV (IU367_04505): glycine betaine/L-proline ABC transporter ATP-binding protein ProV [K02000; EC 7.6.2.9]
malE (IU367_13625): maltose/maltodextrin ABC transporter substrate-binding protein MalE [K10108]
malF (IU367_13620): maltose ABC transporter permease MalF [K10109]
malG (IU367_13615): maltose ABC transporter permease MalG [K10110]
ugpC (IU367_13610): sn-glycerol-3-phosphate ABC transporter ATP-binding protein UgpC [K10111; EC 7.5.2.-]
IU367_19950: carbohydrate ABC transporter substrate-binding protein [K10117]
mlaC (IU367_19855): phospholipid-binding protein MlaC [K07323]
mlaD (IU367_19850): outer membrane lipid asymmetry maintenance protein MlaD [K02067]
mlaE (IU367_19845): lipid asymmetry maintenance ABC transporter permease subunit MlaE [K02066]
IU367_19860: STAS domain-containing protein [K07122]
mlaF (IU367_19840): phospholipid ABC transporter ATP-binding protein MlaF [K02065]
IU367_00740: BMP family ABC transporter substrate-binding protein [K07335]
IU367_00730: ABC transporter permease [K23535]
IU367_00725: ABC transporter permease [K23536]
IU367_00735: ABC transporter ATP-binding protein [K23537]
IU367_21320: carbohydrate ABC transporter substrate-binding protein [K17315]
rbsB (IU367_10705): ribose ABC transporter substrate-binding protein RbsB [K10439]
rbsC (IU367_10710): ribose ABC transporter permease [K10440]
rbsA (IU367_10715): ribose ABC transporter ATP-binding protein RbsA [K10441; EC 7.5.2.7]
rbsD (IU367_10720): D-ribose pyranase [K06726; EC 5.4.99.62]
IU367_09385: arabinose ABC transporter substrate-binding protein [K10537]
araH (IU367_09395): L-arabinose ABC transporter permease AraH [K10538]
araG (IU367_09390): L-arabinose ABC transporter ATP-binding protein AraG [K10539; EC 7.5.2.12]
mglB (IU367_20695): galactose/glucose ABC transporter substrate-binding protein MglB [K10540]
mglC (IU367_20685): galactose/methyl galactoside ABC transporter permease MglC [K10541]
mglA (IU367_20690): galactose/methyl galactoside ABC transporter ATP-binding protein MglA [K10542; EC 7.5.2.11]
pstS (IU367_15685): phosphate ABC transporter substrate-binding protein PstS family protein [K02040]
IU367_07475: ABC transporter permease subunit [K02037]
pstA (IU367_07480): phosphate ABC transporter permease PstA [K02038]
IU367_07485: phosphate ABC transporter ATP-binding protein [K02036; EC 7.3.2.1]
IU367_21105: putative selenate ABC transporter substrate-binding protein [K02044]
phnE (IU367_21115): phosphonate ABC transporter, permease protein PhnE [K02042]
IU367_21110: ATP-binding cassette domain-containing protein [K02041; EC 7.3.2.2]
IU367_18460: transporter substrate-binding domain-containing protein [K09997]
artM (IU367_18445): arginine ABC transporter permease ArtM [K09998]
artQ (IU367_18455): arginine ABC transporter permease ArtQ [K09999]
IU367_18465: ATP-binding cassette domain-containing protein [K10000; EC 7.4.2.1]
IU367_15640: amino acid ABC transporter substrate-binding protein [K09969]
IU367_15635: amino acid ABC transporter permease [K09970]
IU367_15630: amino acid ABC transporter permease [K09971]
IU367_15625: amino acid ABC transporter ATP-binding protein [K09972; EC 7.4.2.1]
IU367_08140: amino acid ABC transporter substrate-binding protein [K02424]
IU367_08145: amino acid ABC transporter permease [K10009]
IU367_08150: amino acid ABC transporter ATP-binding protein [K10010; EC 7.4.2.1]
IU367_21900: amino acid ABC transporter substrate-binding protein [K16961]
IU367_21895: amino acid ABC transporter permease [K16962]
IU367_21890: amino acid ABC transporter ATP-binding protein [K16963]
IU367_09350: transporter substrate-binding domain-containing protein [K10022]
IU367_13530: ABC transporter substrate-binding protein [K10022]
IU367_13520: ABC transporter permease [K10023]
IU367_13525: ABC transporter permease [K10024]
IU367_13535: ABC transporter ATP-binding protein [K10025; EC 7.4.2.1]
IU367_21425: branched-chain amino acid ABC transporter substrate-binding protein [K01999]
livH (IU367_21430): high-affinity branched-chain amino acid ABC transporter permease LivH [K01997]
IU367_21435: high-affinity branched-chain amino acid ABC transporter permease LivM [K01998]
livG (IU367_21440): high-affinity branched-chain amino acid ABC transporter ATP-binding protein LivG [K01995]
IU367_21445: ATP-binding cassette domain-containing protein [K01996]
IU367_08265: hypothetical protein [K02073]
metQ (IU367_17110): methionine ABC transporter substrate-binding lipoprotein MetQ [K02073]
IU367_17105: ABC transporter permease [K02072]
metN (IU367_17100): methionine ABC transporter ATP-binding protein MetN [K02071]
IU367_03230: oligopeptide ABC transporter substrate-binding protein OppA [K15580]
IU367_07275: peptide ABC transporter substrate-binding protein [K15580]
IU367_08635: oligopeptide ABC transporter substrate-binding protein OppA [K15580]
IU367_12265: peptide ABC transporter substrate-binding protein [K15580]
oppB (IU367_08640): oligopeptide ABC transporter permease OppB [K15581]
oppC (IU367_08645): oligopeptide ABC transporter permease OppC [K15582]
IU367_08650: ABC transporter ATP-binding protein [K15583]
oppF (IU367_08660): murein tripeptide/oligopeptide ABC transporter ATP binding protein OppF [K10823]
sapA (IU367_09225): peptide ABC transporter substrate-binding protein SapA [K19226]
IU367_09220: ABC transporter permease subunit [K19227]
IU367_09215: ABC transporter permease subunit [K19228]
IU367_09210: ATP-binding cassette domain-containing protein [K19229]
IU367_09205: ABC transporter ATP-binding protein [K19230]
IU367_04240: ABC transporter substrate-binding protein [K13893]
IU367_07225: ABC transporter substrate-binding protein [K13893]
IU367_04230: ABC transporter permease subunit [K13894]
IU367_04235: ABC transporter permease subunit [K13895]
IU367_12440: amonabactin ABC transporter substrate-binding protein [K25286]
IU367_12420: amonabactin ABC transporter permease subunit 2 [K23186]
IU367_12425: amonabactin ABC transporter permease subunit 1 [K23187]
IU367_12430: amonabactin ABC transporter ATP-binding protein [K23188; EC 7.2.2.17, 7.2.2.-]
IU367_21785: ABC transporter substrate-binding protein [K23227]
fhuB (IU367_21790): Fe(3+)-hydroxamate ABC transporter permease FhuB [K23228]
IU367_21780: ATP-binding cassette domain-containing protein [K10829; EC 7.2.2.16]
IU367_13365: cobalamin-binding protein [K06858]
btuC (IU367_07995): vitamin B12 ABC transporter permease BtuC [K06073]
IU367_08000: ATP-binding cassette domain-containing protein [K06074; EC 7.6.2.8]
znuA (IU367_02880): zinc ABC transporter substrate-binding protein ZnuA [K09815]
znuB (IU367_02870): zinc ABC transporter permease subunit ZnuB [K09816]
znuC (IU367_02875): zinc ABC transporter ATP-binding protein ZnuC [K09817; EC 7.2.2.20]
IU367_07000: ABC transporter permease [K09690]
IU367_07005: ABC transporter ATP-binding protein [K09691; EC 7.5.2.14]
lolE (IU367_12235): lipoprotein-releasing ABC transporter permease subunit LolE [K09808]
IU367_12245: lipoprotein-releasing ABC transporter permease subunit [K09808]
lolD (IU367_12240): lipoprotein-releasing ABC transporter ATP-binding protein LolD [K09810; EC 7.6.2.-]
ccmD (IU367_14955): heme exporter protein CcmD [K02196]
IU367_14960: heme ABC transporter permease [K02195]
ccmB (IU367_14965): heme exporter protein CcmB [K02194]
ccmA (IU367_14970): cytochrome c biogenesis heme-transporting ATPase CcmA [K02193; EC 7.6.2.5]
lptF (IU367_03025): LPS export ABC transporter permease LptF [K07091]
lptG (IU367_03030): LPS export ABC transporter permease LptG [K11720]
lptB (IU367_19815): LPS export ABC transporter ATP-binding protein [K06861; EC 7.5.2.5]
ftsX (IU367_01510): cell division protein FtsX [K09811]
ftsE (IU367_01505): cell division ATP-binding protein FtsE [K09812]
msbA (IU367_07720): lipid A ABC transporter ATP-binding protein/permease MsbA [K11085; EC 7.5.2.6]
IU367_09870: ATP-binding cassette domain-containing protein [K18889]
IU367_09875: ATP-binding cassette domain-containing protein [K18890]
IU367_08170: type I secretion system permease/ATPase [K12541]
cydC (IU367_06325): cysteine/glutathione ABC transporter ATP-binding protein/permease CydC [K16012]
cydD (IU367_06330): cysteine/glutathione ABC transporter permease/ATP-binding protein CydD [K16013]
macB (IU367_06565): MacB family efflux pump subunit [K05685; EC 7.6.2.-]
macB (IU367_17895): MacB family efflux pump subunit [K05685; EC 7.6.2.-]
IU367_21775: multidrug ABC transporter permease/ATP-binding protein [K06159]
